Exchange and demand reactions in Aeromonas bestiarum
Subsystem of Aeromonas_bestiarum_S11_bc11__testmultiplegenomes_RAST_fbamodel_SEED_model (TheMEMOLab/SalmonMicrobialGenomeAtlas_SMGA), a genome-scale metabolic model of Aeromonas bestiarum. It holds 127 reactions.

Boundary reactions, extracellular_0, both ways: H+; Fumarate; Nitrite; Ornithine; Galactose; Succinate; L-methionine R-oxide; Pb; PPi; Salicin; L-Proline; Na+; Cd2+; Cbl; L-Lysine; Cadaverine; GLUM; D-Fructose; L-Glutamate; Ca2+; Cu2+; Glycerol-3-phosphate; L-Leucine; D-Mannitol; Cys-Gly; NH3; L-Arginine; Ni2+; Maltose; K+; Nicotinamide ribonucleotide; Glycerol; Phosphate; D-glucose-6-phosphate; L-Methionine; Citrate; Zn2+; Palmitate; L-Histidine; Deoxycytidine; Sucrose; Dulcose; Taurine; Spermidine; L-Serine; PAN; Acetate; Ferrichrome; D-Methionine; L-Aspartate; N-Acetyl-D-glucosamine; L-Alanine; Gly-Cys; Ursin; Putrescine; XAN; Phenylpropanoate; L-Arabinose; Amylotriose; fe3; Sorbitol; Heme; D-Alanine; Mg; D-Mannose; Fe2+; BET; L-Tryptophan; Formate; Sulfate; Myristic acid; Mn2+; Co2+; L-Methionine S-oxide; Hg2+; D-Malate; D-Glucose; Fe(III)dicitrate; Nitrate; TRHL; D-Ribose; HYXN; H2S2O3; Maltohexaose; L-Tyrosine; L-Isoleucine; O2; Vitamin B12; Choline; Uracil; L-Glutamine; L-Valine; ocdca; Methanol; L-Rhamnose; Thiamin; L-Phenylalanine; L-Malate; L-Fucose 1-phosphate; CELB; D-mannose-6-phosphate; Adenine; tungstate; L-Cystine; Chitobiose; Calomide; Ala-Ala; Cl-; Enterobactin; Fe-enterochlin; CO2; Methane; H2; H2O; L-Cysteine; S-Adenosyl-L-methionine; BIOT; L-Asparagine; Folate; Pyridoxal; Riboflavin; L-Threonine; Glycine; Niacin.
Boundary reactions, cytosol_0, both ways: 4-5-dihydroxy-2-3-pentanedione; S-Adenosyl-4-methylthio-2-oxobutanoate; Biomass.